A KEGG organism pathway
Organism: Arachis ipaensis (Eukaryotes > Plants > Eudicots > Pea family)
Projected from a reference pathway through KEGG orthologs, so not all of it need apply to this organism.

Genes:
- NRPB2 (107622567): DNA-directed RNA polymerase II subunit RPB2 [K03010; EC 2.7.7.6]
- 107642539: DNA-directed RNA polymerase II subunit 1 [K03006; EC 2.7.7.6]
- 107629713: LOW QUALITY PROTEIN: DNA-directed RNA polymerase II subunit 1 [K03006; EC 2.7.7.6]
- 107619435: DNA-directed RNA polymerase II subunit 1-like isoform X1 [K03006; EC 2.7.7.6]
- 107639270: DNA-directed RNA polymerases II, IV and V subunit 3 isoform X1 [K03011]
- 107629693: DNA-directed RNA polymerases II, IV and V subunit 11 isoform X1 [K03008]
- NRPB4 (107619075): DNA-directed RNA polymerase II subunit 4 isoform X2 [K03012]
- 107638736: DNA-directed RNA polymerases IV and V subunit 4 [K03012]
- NRPB7 (107631529): DNA-directed RNA polymerase II subunit RPB7 [K03015]
- 107638996: DNA-directed RNA polymerases II, IV and V subunit 9A [K03017]
- 107638997: DNA-directed RNA polymerases II, IV and V subunit 9A [K03017]
- NRPB9A (107639155): DNA-directed RNA polymerases II, IV and V subunit 9A isoform X1 [K03017]
- NRPC2 (107630358): DNA-directed RNA polymerase III subunit 2 isoform X2 [K03021; EC 2.7.7.6]
- NRPC1 (107629159): DNA-directed RNA polymerase III subunit 1 [K03018; EC 2.7.7.6]
- 107625793: DNA-directed RNA polymerases I and III subunit RPAC2 [K03020]
- 107609358: DNA-directed RNA polymerases I and III subunit RPAC2 [K03020]
- RPAC43 (107618625): DNA-directed RNA polymerases I and III subunit rpac1 [K03027]
- 107618385: DNA-directed RNA polymerase III subunit RPC3 [K03023]
- 107643561: uncharacterized protein LOC107643561 isoform X1 [K03026]
- 107629723: uncharacterized protein LOC107629723 isoform X1 [K03026]
- 107606541: DNA-directed RNA polymerase III subunit rpc4-like [K03026]
- 107642858: uncharacterized protein LOC107642858 [K14721]
- 107633544: probable DNA-directed RNA polymerase III subunit rpc6 [K03025]
- 107609165: DNA-directed RNA polymerase III subunit RPC6 [K03025]
- 107618535: probable DNA-directed RNA polymerase III subunit RPC6 [K03025]
- 110268310: uncharacterized protein LOC110268310 [K03024]
- 107608763: DNA-directed RNA polymerase III subunit RPC8 isoform X1 [K03022]
- 107622207: DNA-directed RNA polymerase III subunit RPC8 isoform X3 [K03022]
- 107634690: uncharacterized protein LOC107634690 [K25304]
- 107646096: DNA-directed RNA polymerase III subunit RPC10 [K03019]
- NRPA2 (107612860): DNA-directed RNA polymerase I subunit 2 isoform X1 [K03002; EC 2.7.7.6]
- 107625401: DNA-directed RNA polymerase I subunit 1 isoform X1 [K02999; EC 2.7.7.6]
- 107625463: DNA-directed RNA polymerase I subunit 1 [K02999; EC 2.7.7.6]
- 107605231: DNA-directed RNA polymerase I subunit RPA12 [K03000]
- 107639173: DNA-directed RNA polymerase I subunit rpa49 [K03005]
- NRPE5 (107645545): DNA-directed RNA polymerase V subunit 5A [K03013]
- RPB5E (107622061): DNA-directed RNA polymerases IV and V subunit 5B [K03013]
- 107608752: DNA-directed RNA polymerases II and IV subunit 5A [K03013]
- 107647001: DNA-directed RNA polymerases II and IV subunit 5A-like [K03013]
- 107608923: DNA-directed RNA polymerases II and IV subunit 5A-like [K03013]
- 107625928: LOW QUALITY PROTEIN: DNA-directed RNA polymerases II and IV subunit 5A-like [K03013]
- 107632292: DNA-directed RNA polymerases II, IV and V subunit 6A-like [K03014]
- 107633694: DNA-directed RNA polymerases II and V subunit 6B-like isoform X1 [K03014]
- 107608955: DNA-directed RNA polymerases II, IV and V subunit 6A [K03014]
- 107628963: DNA-directed RNA polymerases II, IV and V subunit 8B [K03016]
- 107630078: DNA-directed RNA polymerases II, IV and V subunit 8B [K03016]
- 107614074: DNA-directed RNA polymerases II and V subunit 8A [K03016]
- 107626200: DNA-directed RNA polymerases II, IV and V subunit 8B [K03016]
- 107630665: DNA-directed RNA polymerases II, IV and V subunit 12 [K03009]
- 107630681: DNA-directed RNA polymerases II, IV and V subunit 12 [K03009]
- 107646227: DNA-directed RNA polymerases II, IV and V subunit 12-like [K03009]
- 107634529: DNA-directed RNA polymerases II, IV and V subunit 12-like [K03009]
- 107643457: DNA-directed RNA polymerases II, IV and V subunit 12 [K03009]
- 107630151: DNA-directed RNA polymerase subunit 10-like protein [K03007]
- 107641782: DNA-directed RNA polymerase subunit 10-like protein [K03007]
- NRPD1A (107642972): DNA-directed RNA polymerase IV subunit 1 isoform X1 [K16250; EC 2.7.7.6]
- NRPD1B (107612703): DNA-directed RNA polymerase V subunit 1 isoform X1 [K16251; EC 2.7.7.6]
- 107622808: DNA-directed RNA polymerases IV and V subunit 2 [K16252; EC 2.7.7.6]
- 107612934: DNA-directed RNA polymerase V subunit 7 [K16253]

The pathway described above: RNA polymerase - Arachis ipaensis
KEGG pathway aip03020
Class: Genetic Information Processing > Transcription
